Tyrosine, Tryptophan, and Phenylalanine Metabolism in Alkaliphilus peptidifermentans DSM 18978
Subsystem of EMBL GEMs Alkaliphilus peptidifermentans DSM 18978, a genome-scale metabolic model of Alkaliphilus peptidifermentans DSM 18978. It holds 22 reactions and 32 genes.
The model file names no subsystems; reactions are grouped by the subsystem or pathway that their identifiers have in BiGG, VMH, KEGG or MetaCyc, so a group may be only a fragment of its pathway.

1. 3-deoxy-D-arabino-heptulosonate 7-phosphate synthetase, EC 2.5.1.54
   D-Erythrose 4-phosphate + H2O + Phosphoenolpyruvate -> 2-Dehydro-3-deoxy-D-arabino-heptonate 7-phosphate + Phosphate  (cytosol)
   Genes: WP_091539265.1 or WP_091540339.1 or WP_091545712.1

2. 3-dehydroquinate synthase, EC 4.2.3.4
   2-Dehydro-3-deoxy-D-arabino-heptonate 7-phosphate -> 3-Dehydroquinate + Phosphate  (cytosol)
   Genes: WP_091540329.1

3. 3-dehydroquinate dehydratase, irreversible, EC 4.2.1.10
   3-Dehydroquinate -> 3-Dehydroshikimate + H2O  (cytosol)
   Genes: WP_091545845.1

4. Shikimate dehydrogenase, EC 1.1.1.282
   3-Dehydroshikimate + H+ + NADPH <-> NADP+ + Shikimate  (cytosol)
   Genes: WP_091540327.1

5. Shikimate kinase, EC 2.7.1.71
   ATP + Shikimate -> ADP + H+ + Shikimate 5-phosphate  (cytosol)
   Genes: WP_091540325.1

6. 3-phosphoshikimate 1-carboxyvinyltransferase, EC 2.5.1.19
   Phosphoenolpyruvate + Shikimate 5-phosphate <-> 5-O-(1-Carboxyvinyl)-3-phosphoshikimate + Phosphate  (cytosol)
   Genes: WP_091540335.1

7. Chorismate synthase, EC 4.2.3.5
   5-O-(1-Carboxyvinyl)-3-phosphoshikimate -> Chorismate + Phosphate  (cytosol)
   Genes: WP_091540331.1

8. Anthranilate synthase, EC 4.1.3.27
   Chorismate + L-Glutamine -> Anthranilate + L-Glutamate + H+ + Pyruvate  (cytosol)
   Genes: WP_091545178.1

9. Anthranilate phosphoribosyltransferase, EC 2.4.2.18
   Anthranilate + 5-Phospho-alpha-D-ribose 1-diphosphate -> Diphosphate + N-(5-Phospho-D-ribosyl)anthranilate  (cytosol)
   Genes: WP_091545173.1 or WP_091545178.1

10. Phosphoribosylanthranilate isomerase (irreversible), EC 5.3.1.24
   N-(5-Phospho-D-ribosyl)anthranilate -> 1-(2-Carboxyphenylamino)-1-deoxy-D-ribulose 5-phosphate  (cytosol)
   Genes: WP_091545170.1

11. Indole-3-glycerol-phosphate synthase, EC 4.1.1.48
   1-(2-Carboxyphenylamino)-1-deoxy-D-ribulose 5-phosphate + H+ -> C'-(3-Indolyl)-glycerol 3-phosphate + CO2 + H2O  (cytosol)
   Genes: WP_091545172.1

12. Tryptophan synthase (indoleglycerol phosphate), EC 4.2.1.20
   C'-(3-Indolyl)-glycerol 3-phosphate + L-Serine -> Glyceraldehyde 3-phosphate + H2O + L-Tryptophan  (cytosol)
   Genes: WP_091545176.1 or (WP_091541804.1 and WP_091545175.1) or (WP_091545175.1 and WP_091545176.1)

13. Tryptophanase (L-tryptophan), EC 4.1.99.1
   H2O + L-Tryptophan <-> Indole + Ammonium + Pyruvate  (cytosol)
   Genes: WP_091546911.1

14. Tryptophan synthase (indole), EC 4.2.1.20
   Indole + L-Serine -> H2O + L-Tryptophan  (cytosol)
   Genes: WP_091541804.1 or WP_091545176.1

15. Tryptophan synthase (indoleglycerol phosphate), EC 4.2.1.20
   C'-(3-Indolyl)-glycerol 3-phosphate -> Glyceraldehyde 3-phosphate + Indole  (cytosol)
   Genes: WP_091545175.1

16. Phenylalanine transaminase, EC 2.6.1.9
   2-Oxoglutarate + L-Phenylalanine <-> L-Glutamate + Phenylpyruvate  (cytosol)
   Genes: WP_091538634.1 or WP_091539127.1 or WP_091540735.1 or WP_091541843.1 or WP_091542366.1 or WP_091547021.1

17. Tyrosine transaminase, EC 2.6.1.1, 2.6.1.5, 2.6.1.57
   2-Oxoglutarate + L-Tyrosine <-> 3-(4-Hydroxyphenyl)pyruvate + L-Glutamate  (cytosol)
   Genes: WP_091538634.1 or WP_091540735.1 or WP_091541843.1 or WP_091542366.1 or WP_091547021.1

18. Indolepyruvate ferredoxin oxidoreductase (hydroxyphenylpyvurate)
   3-(4-Hydroxyphenyl)pyruvate + CoA + Ferredoxin (oxidized form 4:2) <-> CO2 + H+ + 4 Hydroxyphenylacetyl CoA C29H42N7O18P3S + Ferredoxin (reduced form 4:2)  (cytosol)
   Genes: (WP_091544203.1 and WP_091544205.1) or (WP_091545658.1 and WP_091545663.1 and WP_091546528.1 and WP_091546531.1)

19. Indolepyruvate ferredoxin oxidoreductase (phenylpyvurate)
   CoA + Phenylpyruvate + Ferredoxin (oxidized form 4:2) <-> CO2 + H+ + Phenylacetyl-CoA + Ferredoxin (reduced form 4:2)  (cytosol)
   Genes: (WP_091544203.1 and WP_091544205.1) or (WP_091545658.1 and WP_091545663.1 and WP_091546528.1 and WP_091546531.1)

20. Chorismate mutase, EC 5.4.99.5
   Chorismate -> Prephenate  (cytosol)
   Genes: WP_091540333.1 or WP_091540339.1 or WP_091541696.1 or WP_091545712.1

21. Prephenate dehydrogenase, EC 1.3.1.12
   NAD+ + Prephenate -> 3-(4-Hydroxyphenyl)pyruvate + CO2 + NADH  (cytosol)
   Genes: WP_091540335.1 or WP_091540337.1

22. Prephenate dehydratase, EC 4.2.1.91
   H+ + Prephenate -> CO2 + H2O + Phenylpyruvate  (cytosol)
   Genes: WP_091540333.1

Genes: WP_091545173.1, WP_091545178.1, WP_091540333.1, WP_091540339.1, WP_091541696.1, WP_091545712.1, WP_091540331.1, WP_091539265.1, WP_091540329.1, WP_091545845.1, WP_091545172.1, WP_091544203.1, WP_091544205.1, WP_091545658.1, WP_091545663.1, WP_091546528.1, WP_091546531.1, WP_091538634.1, WP_091539127.1, WP_091540735.1, WP_091541843.1, WP_091542366.1, WP_091547021.1, WP_091540335.1, WP_091540337.1, WP_091545170.1, WP_091540327.1, WP_091540325.1, WP_091546911.1, WP_091545176.1, WP_091541804.1, WP_091545175.1